Organism: Microbacterium caowuchunii. Proteins placed by automatic annotation (unreviewed entries).

Member: ribonucleoside-diphosphate reductase (EC 1.17.4.1). Genes: nrdE (F6B40_12230, A0A5J6KQJ8), nrdF (F6B40_12225, A0A5N0TAB3)
  a 2'-deoxyribonucleoside 5'-diphosphate + [thioredoxin]-disulfide + H2O = a ribonucleoside 5'-diphosphate + [thioredoxin]-dithiol [RHEA:23252]

Pathway: DNA replication (genetic information processing) in Microbacterium caowuchunii.
